Tryptophan metabolism - Cololabis saira (Pacific saury)
KEGG pathway csai00380
Organism: Cololabis saira (Pacific saury) (Eukaryotes > Animals > Fishes > other Teleostei)
Derived from the reference map by orthology, which does not show that the pathway is active here.
Class: Metabolism > Amino acid metabolism

Tryptophan metabolism, tryptophan => kynurenine => 2-aminomuconate (module M00038, complete in this genome):
1. L-Tryptophan => L-Formylkynurenine. L-Tryptophan + Oxygen <=> L-Formylkynurenine (R00678, EC 1.13.11.11, 1.13.11.52). Catalysed by tryptophan 2,3-dioxygenase: tdo2a (133446797); indoleamine 2,3-dioxygenase: ido1 (133450358), 133463681.
2. L-Formylkynurenine => L-Kynurenine. L-Formylkynurenine + H2O <=> Formate + L-Kynurenine (R01959, EC 3.5.1.9). Catalysed by arylformamidase: afmid (133444707).
3. L-Kynurenine => 3-Hydroxy-L-kynurenine. L-Kynurenine + Oxygen + NADPH + H+ <=> 3-Hydroxy-L-kynurenine + NADP+ + H2O (R01960, EC 1.14.13.9). Catalysed by kynurenine 3-monooxygenase: 133464036.
4. 3-Hydroxy-L-kynurenine => 3-Hydroxyanthranilate. 3-Hydroxy-L-kynurenine + H2O <=> 3-Hydroxyanthranilate + L-Alanine (R02668, EC 3.7.1.3). Catalysed by kynureninase: kynu (133425224).
5. 3-Hydroxyanthranilate => 2-Amino-3-carboxymuconate semialdehyde. 3-Hydroxyanthranilate + Oxygen <=> 2-Amino-3-carboxymuconate semialdehyde (R02665, EC 1.13.11.6). Catalysed by 3-hydroxyanthranilate 3,4-dioxygenase: haao (133463311).
6. 2-Amino-3-carboxymuconate semialdehyde => 2-Aminomuconate semialdehyde. 2-Amino-3-carboxymuconate semialdehyde <=> 2-Aminomuconate semialdehyde + CO2 (R04323, EC 4.1.1.45). Catalysed by aminocarboxymuconate-semialdehyde decarboxylase: acmsd (133446130).
7. 2-Aminomuconate semialdehyde => 2-Aminomuconate. 2-Aminomuconate semialdehyde + NAD+ + H2O <=> 2-Aminomuconate + H+ + NADH (R03889, EC 1.2.1.32). Catalysed by aminomuconate-semialdehyde dehydrogenase: aldh8a1 (133418377).

Melatonin biosynthesis, animals, tryptophan => serotonin => melatonin (module M00037, complete in this genome):
1. L-Tryptophan => 5-Hydroxy-L-tryptophan. Tetrahydrobiopterin + L-Tryptophan + Oxygen <=> 5-Hydroxy-L-tryptophan + Dihydrobiopterin + H2O (R01814, EC 1.14.16.4). Catalysed by tryptophan 5-monooxygenase: tph1a (133444137), tph2 (133444816), 133457766.
2. 5-Hydroxy-L-tryptophan => Serotonin. 5-Hydroxy-L-tryptophan <=> Serotonin + CO2 (R02701, EC 4.1.1.28). Catalysed by aromatic-L-amino-acid/L-tryptophan decarboxylase: ddc (133426597).
3. Serotonin => N-Acetylserotonin. Acetyl-CoA + Serotonin <=> CoA + N-Acetylserotonin (R02911, EC 2.3.1.87). Catalysed by arylalkylamine N-acetyltransferase: 133421525, aanat2 (133422430).
4. N-Acetylserotonin => Melatonin. S-Adenosyl-L-methionine + N-Acetylserotonin <=> S-Adenosyl-L-homocysteine + Melatonin (R03130, EC 2.1.1.4). Catalysed by acetylserotonin O-methyltransferase: asmt (133446478), asmt2 (133462244).

Further reactions:
L-Tryptophan => Tryptamine. L-Tryptophan <=> Tryptamine + CO2 (R00685, EC 4.1.1.105, 4.1.1.28). Catalysed by aromatic-L-amino-acid/L-tryptophan decarboxylase: ddc.
3-Hydroxyanthranilate => Cinnavalininate. 2 3-Hydroxyanthranilate + 4 Oxygen <=> Cinnavalininate + 2 Superoxide + 2 Hydrogen peroxide + 2 H+ (R02670, EC 1.11.1.6). Catalysed by catalase: cat (133443693).
Indole-3-acetaldehyde => Indole-3-acetate. Indole-3-acetaldehyde + NAD+ + H2O <=> Indole-3-acetate + NADH + H+ (R02678, EC 1.2.1.3). Catalysed by aldehyde dehydrogenase (NAD+): 133424587, 133424906, 133442209, aldh3a2b (133459594); aldehyde dehydrogenase family 9 member A1: aldh9a1b (133453074), 133457960; aldehyde dehydrogenase family 7 member A1: 133457811, 133458463.
L-Tryptophan => Indolepyruvate. L-Tryptophan + H2O + Oxygen <=> Indolepyruvate + Ammonia + Hydrogen peroxide (R00677, EC 1.4.3.2). Catalysed by L-amino-acid oxidase: 133420292, 133420404, 133420938, 133420939, il4i1 (133442223).
L-Formylkynurenine => Formylanthranilate. L-Formylkynurenine + H2O <=> Formylanthranilate + L-Alanine (R03936, EC 3.7.1.3). Catalysed by kynureninase: kynu.
Formylanthranilate => Anthranilate. Formylanthranilate + H2O <=> Formate + Anthranilate (R00988, EC 3.5.1.9). Catalysed by arylformamidase: afmid.
L-Kynurenine => Anthranilate. L-Kynurenine + H2O <=> Anthranilate + L-Alanine (R00987, EC 3.7.1.3). Catalysed by kynureninase: kynu.
L-Kynurenine => 4-(2-Aminophenyl)-2,4-dioxobutanoate. L-Kynurenine + 2-Oxoglutarate <=> 4-(2-Aminophenyl)-2,4-dioxobutanoate + L-Glutamate (R01956, EC 2.6.1.7). Catalysed by kynurenine---oxoglutarate transaminase / cysteine-S-conjugate beta-lyase / glutamine---phenylpyruvate transaminase: kyat1 (133454987), 133458048; kynurenine/2-aminoadipate aminotransferase: aadat (133420950).
3-Hydroxy-L-kynurenine => 4-(2-Amino-3-hydroxyphenyl)-2,4-dioxobutanoate. 3-Hydroxy-L-kynurenine + 2-Oxoglutarate <=> 4-(2-Amino-3-hydroxyphenyl)-2,4-dioxobutanoate + L-Glutamate (R04171, EC 2.6.1.7). Catalysed by kynurenine---oxoglutarate transaminase / cysteine-S-conjugate beta-lyase / glutamine---phenylpyruvate transaminase: kyat1, 133458048; kynurenine/2-aminoadipate aminotransferase: aadat.
3-Hydroxykynurenamine => 4,8-Dihydroxyquinoline. 3-Hydroxykynurenamine + Oxygen <=> 4,8-Dihydroxyquinoline + Ammonia + Hydrogen peroxide (R04907, EC 1.4.3.4). Catalysed by monoamine oxidase: maoa (133445805), si:ch211-127i16.2 (133455407).
2-Oxoadipate => Glutaryl-CoA. 2-Oxoadipate + CoA + NAD+ <=> Glutaryl-CoA + CO2 + NADH + H+ (R01933, EC 1.2.1.-). Catalysed by dihydrolipoyl dehydrogenase: dldh (133444788); 2-oxoglutarate dehydrogenase E2 component (dihydrolipoamide succinyltransferase): dlst (133462878), 133464479; 2-oxoadipate dehydrogenase E1 component: dhtkd1 (133443785).
Glutaryl-CoA => Crotonoyl-CoA. Glutaryl-CoA + Electron-transferring flavoprotein <=> Crotonoyl-CoA + Reduced electron-transferring flavoprotein + CO2 (R02488, EC 1.3.8.6). Catalysed by glutaryl-CoA dehydrogenase: gcdhb (133421446).
Crotonoyl-CoA => (S)-3-Hydroxybutanoyl-CoA. (S)-3-Hydroxybutanoyl-CoA <=> Crotonoyl-CoA + H2O (R03026, EC 4.2.1.17). Catalysed by enoyl-CoA hydratase: echs1 (133463788); enoyl-CoA hydratase / 3-hydroxyacyl-CoA dehydrogenase / 3,2-trans-enoyl-CoA isomerase: ehhadh (133446002); enoyl-CoA hydratase / long-chain 3-hydroxyacyl-CoA dehydrogenase: hadhab (133462898).
(S)-3-Hydroxybutanoyl-CoA => Acetoacetyl-CoA. (S)-3-Hydroxybutanoyl-CoA + NAD+ <=> Acetoacetyl-CoA + NADH + H+ (R01975, EC 1.1.1.35). Catalysed by 3-hydroxyacyl-CoA dehydrogenase: hadh (133439892); enoyl-CoA hydratase / 3-hydroxyacyl-CoA dehydrogenase / 3,2-trans-enoyl-CoA isomerase: ehhadh.
Acetoacetyl-CoA => Acetyl-CoA. 2 Acetyl-CoA <=> CoA + Acetoacetyl-CoA (R00238, EC 2.3.1.9). Catalysed by acetyl-CoA C-acetyltransferase: acat1 (133459871), acat2 (133464481).
5-Hydroxy-L-tryptophan => 5-Hydroxy-N-formylkynurenine. 5-Hydroxy-L-tryptophan + Oxygen <=> 5-Hydroxy-N-formylkynurenine (R02702, EC 1.13.11.52). Catalysed by indoleamine 2,3-dioxygenase: ido1, 133463681.
5-Hydroxy-N-formylkynurenine => 5-Hydroxykynurenine. 5-Hydroxy-N-formylkynurenine + H2O <=> 5-Hydroxykynurenine + Formate (R04911, EC 3.5.1.9). Catalysed by arylformamidase: afmid.
5-Hydroxykynurenine => 5-Hydroxykynurenamine. 5-Hydroxykynurenamine + CO2 <=> 5-Hydroxykynurenine (R04909, EC 4.1.1.28). Catalysed by aromatic-L-amino-acid/L-tryptophan decarboxylase: ddc.
5-Hydroxykynurenamine => 4,6-Dihydroxyquinoline. 5-Hydroxykynurenamine + H2O + Oxygen <=> 4,6-Dihydroxyquinoline + Ammonia + Hydrogen peroxide + H2O (R04908, EC 1.4.3.4). Catalysed by monoamine oxidase: maoa, si:ch211-127i16.2.
Serotonin => 5-Hydroxyindoleacetaldehyde. Serotonin + H2O + Oxygen <=> 5-Hydroxyindoleacetaldehyde + Ammonia + Hydrogen peroxide (R02908, EC 1.4.3.4). Catalysed by monoamine oxidase: maoa, si:ch211-127i16.2.
5-Hydroxyindoleacetaldehyde => 5-Hydroxyindoleacetate. 5-Hydroxyindoleacetaldehyde + NAD+ + H2O <=> 5-Hydroxyindoleacetate + H+ + NADH (R04903, EC 1.2.1.3). Catalysed by aldehyde dehydrogenase (NAD+): 133424587, 133424906, 133442209, aldh3a2b; aldehyde dehydrogenase family 9 member A1: aldh9a1b, 133457960; aldehyde dehydrogenase family 7 member A1: 133457811, 133458463.
5-Hydroxyindoleacetate => 5-Methoxyindoleacetate. S-Adenosyl-L-methionine + 5-Hydroxyindoleacetate <=> S-Adenosyl-L-homocysteine + 5-Methoxyindoleacetate (R04905, EC 2.1.1.4). Catalysed by acetylserotonin O-methyltransferase: asmt, asmt2.
5-Hydroxyindoleacetaldehyde => 5-Hydroxyindoleacetate. 5-Hydroxyindoleacetaldehyde + Oxygen + H2O <=> 5-Hydroxyindoleacetate + Hydrogen peroxide (R04904, EC 1.2.3.1). Catalysed by aldehyde oxidase: aox6 (133425360).
Serotonin => Formyl-5-hydroxykynurenamine. Serotonin + Oxygen <=> Formyl-5-hydroxykynurenamine (R02909, EC 1.13.11.52). Catalysed by indoleamine 2,3-dioxygenase: ido1, 133463681.
Melatonin => Formyl-N-acetyl-5-methoxykynurenamine. Melatonin + Oxygen <=> Formyl-N-acetyl-5-methoxykynurenamine (R03628, EC 1.13.11.52). Catalysed by indoleamine 2,3-dioxygenase: ido1, 133463681.
Melatonin => 6-Hydroxymelatonin. Melatonin + [Reduced NADPH---hemoprotein reductase] + Oxygen <=> 6-Hydroxymelatonin + [Oxidized NADPH---hemoprotein reductase] + H2O (R03629, EC 1.14.14.1). Catalysed by cytochrome P450 family 1 subfamily B1: cyp1b1 (133464182).
Tryptamine => Indole-3-acetaldehyde. Tryptamine + H2O + Oxygen <=> Indole-3-acetaldehyde + Ammonia + Hydrogen peroxide (R02173, EC 1.4.3.22, 1.4.3.4). Catalysed by monoamine oxidase: maoa, si:ch211-127i16.2; diamine oxidase: aoc1 (133423563).

Modules complete in this genome:
Melatonin biosynthesis, animals, tryptophan => serotonin => melatonin (M00037)
Tryptophan metabolism, tryptophan => kynurenine => 2-aminomuconate (M00038)
NAD biosynthesis, tryptophan => quinolinate => NAD (M00912)
